EMBL GEMs Thermobaculum terrenum ATCC BAA 798: PHAs Metabolism
Organism: Thermobaculum terrenum ATCC BAA 798
10 reactions and 1 gene.
The model file names no subsystems; reactions are grouped by the subsystem or pathway that their identifiers have in BiGG, VMH, KEGG or MetaCyc, so a group may be only a fragment of its pathway.

1. 3 Hydroxyacyl ACPCoA Transacylase (3HAACOAT100)
   (R)-3-Hydroxydecanoyl-[acyl-carrier protein] + Coenzyme A <-> Acyl carrier protein + (R)-Hydroxydecanoyl-CoA  (cytosol)

2. 3 Hydroxyacyl ACPCoA Transacylase (3HAACOAT120)
   (R)-3-Hydroxydodecanoyl-[acyl-carrier protein] + Coenzyme A <-> Acyl carrier protein + (R)-3-Hydroxydodecanoyl-CoA  (cytosol)

3. 3 Hydroxyacyl ACPCoA Transacylase (3HAACOAT140)
   (R)-3-Hydroxytetradecanoyl-[acyl-carrier protein] + Coenzyme A <-> Acyl carrier protein + (R)-3-hydroxytetradecanoyl-coa  (cytosol)

4. 3 Hydroxyacyl ACPCoA Transacylase (3HAACOAT60)
   (R)-3-Hydroxyhexanoyl-[acyl-carrier protein] + Coenzyme A <-> Acyl carrier protein + (R)-Hydroxyhexanoyl-CoA  (cytosol)

5. 3 Hydroxyacyl ACPCoA Transacylase (3HAACOAT80)
   (R)-3-Hydroxyoctanoyl-[acyl-carrier protein] + Coenzyme A <-> Acyl carrier protein + (R)-Hydroxyoctanoyl-CoA  (cytosol)

6. 3R  3 Hydroxyacyl CoANADP oxidoreductase (RHACOAR80), EC 1.1.1.36
   3-Oxooctanoyl-CoA + H+ + Nicotinamide adenine dinucleotide phosphate - reduced <-> Nicotinamide adenine dinucleotide phosphate + (R)-Hydroxyoctanoyl-CoA  (cytosol)
   Genes: WP_012874408.1

7. 3R  3 Hydroxyacyl CoANADP oxidoreductase (RHACOAR60), EC 1.1.1.36
   3-Oxohexanoyl-CoA + H+ + Nicotinamide adenine dinucleotide phosphate - reduced <-> Nicotinamide adenine dinucleotide phosphate + (R)-Hydroxyhexanoyl-CoA  (cytosol)
   Genes: WP_012874408.1

8. 3R  3 Hydroxyacyl CoANADP oxidoreductase (RHACOAR140), EC 1.1.1.36
   3-Oxotetradecanoyl-CoA + H+ + Nicotinamide adenine dinucleotide phosphate - reduced <-> Nicotinamide adenine dinucleotide phosphate + (R)-3-hydroxytetradecanoyl-coa  (cytosol)
   Genes: WP_012874408.1

9. R  Hydroxyacyl CoANADP oxidoreductase (RHACOAR120)
   3-Oxododecanoyl-CoA + H+ + Nicotinamide adenine dinucleotide phosphate - reduced <-> Nicotinamide adenine dinucleotide phosphate + (R)-3-Hydroxydodecanoyl-CoA  (cytosol)
   Genes: WP_012874408.1

10. 3R  3 Hydroxyacyl CoANADP oxidoreductase (RHACOAR100), EC 1.1.1.36
   3-Oxodecanoyl-CoA + H+ + Nicotinamide adenine dinucleotide phosphate - reduced <-> Nicotinamide adenine dinucleotide phosphate + (R)-Hydroxydecanoyl-CoA  (cytosol)
   Genes: WP_012874408.1